A KEGG organism pathway
Organism: Pseudomonas putida DOT-T1E (Prokaryotes > Bacteria > other Gammaproteobacteria > Pseudomonas)
Derived from the reference map by orthology, which does not show that the pathway is active here.

Reactions
- UDP-glucose => UDP-glucuronate. UDP-glucose + H2O + 2 NAD+ <=> UDP-glucuronate + 2 NADH + 2 H+ (R00286, EC 1.1.1.22). Catalysed by UDPglucose 6-dehydrogenase: ugd (T1E_3041), T1E_3813.
- D-Glucuronolactone <=> D-Glucarate. D-Glucuronolactone + NAD+ + 2 H2O <=> D-Glucarate + NADH + H+ (R02957, EC 1.2.1.3). Catalysed by aldehyde dehydrogenase (NAD+): T1E_1733, ald5 (T1E_3939).
- D-Glucarate <=> 5-Dehydro-4-deoxy-D-glucarate. D-Glucarate <=> 5-Dehydro-4-deoxy-D-glucarate + H2O (R02752, EC 4.2.1.40). Catalysed by glucarate dehydratase: gdh (T1E_0686).
- 5-Dehydro-4-deoxy-D-glucarate <=> 2,5-Dioxopentanoate. 5-Dehydro-4-deoxy-D-glucarate <=> 2,5-Dioxopentanoate + H2O + CO2 (R02279, EC 4.2.1.41). Catalysed by 5-dehydro-4-deoxyglucarate dehydratase: T1E_0930.
- 2,5-Dioxopentanoate <=> 2-Oxoglutarate. 2,5-Dioxopentanoate + NADP+ + H2O <=> 2-Oxoglutarate + NADPH + H+ (R00264, EC 1.2.1.26, 1.2.1.3). Catalysed by aldehyde dehydrogenase (NAD+): T1E_1733, ald5; 2,5-dioxopentanoate dehydrogenase: T1E_4890, T1E_3326, T1E_3150.
- D-Glucarate <=> 2-Dehydro-3-deoxy-D-glucarate. D-Glucarate <=> 2-Dehydro-3-deoxy-D-glucarate + H2O (R08056, EC 4.2.1.40). Catalysed by glucarate dehydratase: gdh.
- D-Galacturonate => D-Galactaro-1,5-lactone. D-Galacturonate + NAD+ <=> D-Galactaro-1,5-lactone + NADH + H+ (R10841, EC 1.1.1.203). Catalysed by uronate dehydrogenase: T1E_2983, T1E_2063, T1E_4864.
- D-Galactarate <=> 5-Dehydro-4-deoxy-D-glucarate. D-Galactarate <=> 5-Dehydro-4-deoxy-D-glucarate + H2O (R05608, EC 4.2.1.42). Catalysed by galactarate dehydratase: garD (T1E_0928).

This pathway is Ascorbate and aldarate metabolism - Pseudomonas putida DOT-T1E.
KEGG pathway ppx00053
Class: Metabolism > Carbohydrate metabolism
